DNA replication in Occultella aeris

Class: Genetic information processing. Proteins placed by automatic annotation (unreviewed entries).

Member: ribonucleoside-diphosphate reductase (EC 1.17.4.1). Genes: nrdE2 (HALOF300_00107, A0A7M4DDB8), nrdF2 (HALOF300_00108, A0A7M4DDB9)
  a 2'-deoxyribonucleoside 5'-diphosphate + [thioredoxin]-disulfide + H2O = a ribonucleoside 5'-diphosphate + [thioredoxin]-dithiol [RHEA:23252]
